Sucrose metabolism in Streptococcus uberis 0140J

Class: Glycan biosynthesis. Proteins placed by automatic annotation (unreviewed entries).

Other members. Genes: SUB0307 (B9DTI0), scrB (SUB1544, B9DVJ2)
